Pathway: Porphyrin metabolism - Falco rusticolus (gyrfalcon)
KEGG pathway frs00860
Organism: Falco rusticolus (gyrfalcon) (Eukaryotes > Animals > Birds > Falconiformes)
Genes are placed on KEGG's reference pathway by orthology. The organism may not use every step.
Only part of this genome's gene assignments is listed here.
Class: Metabolism > Metabolism of cofactors and vitamins

[Heme biosynthesis, animals and fungi, glycine => heme (module M00868, complete in this genome)]
Step 1: Glycine => 5-Aminolevulinate. Succinyl-CoA + Glycine <=> 5-Aminolevulinate + CoA + CO2 (R00830, EC 2.3.1.37). Catalysed by 5-aminolevulinate synthase: ALAS1 (119147238).
Step 2: 5-Aminolevulinate => Porphobilinogen. 2 5-Aminolevulinate <=> Porphobilinogen + 2 H2O (R00036, EC 4.2.1.24). Catalysed by porphobilinogen synthase: ALAD (119153273).
Step 3: Porphobilinogen => Hydroxymethylbilane. 4 Porphobilinogen + H2O <=> Hydroxymethylbilane + 4 Ammonia (R00084, EC 2.5.1.61). Catalysed by hydroxymethylbilane synthase: HMBS (119158109).
Step 4: Hydroxymethylbilane => Uroporphyrinogen III. Hydroxymethylbilane <=> Uroporphyrinogen III + H2O (R03165, EC 4.2.1.75). Catalysed by uroporphyrinogen-III synthase: UROS (119153372).
Step 5: Uroporphyrinogen III => Coproporphyrinogen III. Uroporphyrinogen III <=> Coproporphyrinogen III + 4 CO2 (R03197, EC 4.1.1.37). Catalysed by uroporphyrinogen decarboxylase: UROD (119155857).
Step 6: Coproporphyrinogen III => Protoporphyrinogen IX. Coproporphyrinogen III + Oxygen <=> Protoporphyrinogen IX + 2 CO2 + 2 H2O (R03220, EC 1.3.3.3). Catalysed by coproporphyrinogen III oxidase: CPOX (119143762).
Step 7: Protoporphyrinogen IX => Protoporphyrin. Reaction R03222.
Step 8: Protoporphyrin => Heme. Reaction R00310.

[Further reactions]
  L-Glutamate => L-Glutamyl-tRNA(Glu). tRNA(Glu) + L-Glutamate + ATP <=> L-Glutamyl-tRNA(Glu) + Diphosphate + AMP (R05578, EC 6.1.1.17). Catalysed by glutamyl-tRNA synthetase: EARS2 (119147296); bifunctional glutamyl/prolyl-tRNA synthetase: EPRS1 (119156366).
  Cob(II)yrinate a,c diamide => Adenosyl cobyrinate a,c diamide. 2 ATP + 2 Cob(II)yrinate a,c diamide + [Reduced NADPH---hemoprotein reductase] <=> 2 Triphosphate + 2 Adenosyl cobyrinate a,c diamide + [Oxidized NADPH---hemoprotein reductase] (R12184, EC 2.5.1.17). Catalysed by cob(I)alamin adenosyltransferase: MMAB (119148497).
  Cob(I)yrinate a,c diamide => Adenosyl cobyrinate a,c diamide. Cob(I)yrinate a,c diamide + ATP <=> Adenosyl cobyrinate a,c diamide + Triphosphate (R05220, EC 2.5.1.17). Catalysed by cob(I)alamin adenosyltransferase: MMAB.
  Uroporphyrinogen I => Coproporphyrinogen I. Uroporphyrinogen I <=> Coproporphyrinogen I + 4 CO2 (R04972, EC 4.1.1.37). Catalysed by uroporphyrinogen decarboxylase: UROD.
  Heme <=> Biliverdin + Fe2+. Heme + 3 [Reduced NADPH---hemoprotein reductase] + 3 Oxygen <=> Biliverdin + CO + Fe2+ + 3 [Oxidized NADPH---hemoprotein reductase] + 3 H2O (R00311, EC 1.14.14.18). Catalysed by heme oxygenase 1: HMOX1 (119148729).
  Fe2+ => Fe3+. Oxygen + 4 Fe2+ + 4 H+ <=> 4 Fe3+ + 2 H2O (R00078, EC 1.16.3.1). Catalysed by ferritin heavy chain: FTH1 (119154424); ceruloplasmin: CP (119156919); hephaestin: HEPHL1 (119143214), HEPH (119157231); frataxin: FXN (119140949).
  Biliverdin => Bilirubin. Bilirubin + NAD+ <=> Biliverdin + NADH + H+ (R02391, EC 1.3.1.24). Catalysed by biliverdin reductase: BLVRA (119145924).
  Bilirubin beta-diglucuronide => D-Urobilinogen. Bilirubin beta-diglucuronide + 2 H2O + 3 Reduced acceptor <=> D-Urobilinogen + 2 D-Glucuronate + 3 Acceptor (R04979, EC 3.2.1.31). Catalysed by beta-glucuronidase: GUSB (119142159).
  Biliverdin => Bilirubin. Bilirubin + NADP+ <=> Biliverdin + NADPH + H+ (R02393, EC 1.3.1.24). Catalysed by biliverdin reductase: BLVRA.
  Heme => Heme O. Heme + H2O + trans,trans-Farnesyl diphosphate <=> Heme O + Diphosphate (R07411, EC 2.5.1.141). Catalysed by heme o synthase: 119158137.
  Cob(I)alamin => Cobamide coenzyme. ATP + Cob(I)alamin <=> Triphosphate + Cobamide coenzyme (R01492, EC 2.5.1.17). Catalysed by cob(I)alamin adenosyltransferase: MMAB.
  Cobinamide => Adenosyl cobinamide. ATP + Cobinamide <=> Triphosphate + Adenosyl cobinamide (R07268, EC 2.5.1.17). Catalysed by cob(I)alamin adenosyltransferase: MMAB.

[Modules complete in this genome]
  Heme biosynthesis, animals and fungi, glycine => heme (M00868)
